# Ascorbate and aldarate metabolism - Pseudorhodobacter turbinis
KEGG pathway pseb00053
Organism: Pseudorhodobacter turbinis (Prokaryotes > Bacteria > Alphaproteobacteria > Pseudorhodobacter)
Projected from a reference pathway through KEGG orthologs, so not all of it need apply to this organism.
Class: Metabolism > Carbohydrate metabolism

## UDP-GlcA/GalA biosynthesis, UDP-Glc => UDP-GlcA => UDP-GalA (module M00999, complete in this genome)
1) UDP-glucose => UDP-glucuronate. UDP-glucose + H2O + 2 NAD+ <=> UDP-glucuronate + 2 NADH + 2 H+ (R00286, EC 1.1.1.22). Catalysed by UDPglucose 6-dehydrogenase: EOK75_20640.
2) UDP-glucuronate <=> UDP-D-galacturonate (R01385, EC 5.1.3.6). Catalysed by UDP-glucuronate 4-epimerase: EOK75_15695.

## Further reactions
- D-Glucuronolactone <=> D-Glucarate. D-Glucuronolactone + NAD+ + 2 H2O <=> D-Glucarate + NADH + H+ (R02957, EC 1.2.1.3). Catalysed by aldehyde dehydrogenase (NAD+): EOK75_07575, EOK75_09805, EOK75_16240, EOK75_00370, EOK75_18685.
- 2,5-Dioxopentanoate <=> 2-Oxoglutarate. 2,5-Dioxopentanoate + NADP+ + H2O <=> 2-Oxoglutarate + NADPH + H+ (R00264, EC 1.2.1.26, 1.2.1.3). Catalysed by aldehyde dehydrogenase (NAD+): EOK75_07575, EOK75_09805, EOK75_16240, EOK75_00370, EOK75_18685; 2,5-dioxopentanoate dehydrogenase: EOK75_17395.
- 5-Dehydro-4-deoxy-D-glucarate <=> 2-Hydroxy-3-oxopropanoate + Pyruvate. 5-Dehydro-4-deoxy-D-glucarate <=> Pyruvate + 2-Hydroxy-3-oxopropanoate (R02754, EC 4.1.2.20). Catalysed by 2-dehydro-3-deoxyglucarate aldolase: EOK75_12310.
- 2-Hydroxy-3-oxopropanoate + Pyruvate <=> 2-Dehydro-3-deoxy-D-glucarate (R03277, EC 4.1.2.20). Catalysed by 2-dehydro-3-deoxyglucarate aldolase: EOK75_12310.
- D-Galacturonate => D-Galactaro-1,5-lactone. D-Galacturonate + NAD+ <=> D-Galactaro-1,5-lactone + NADH + H+ (R10841, EC 1.1.1.203). Catalysed by uronate dehydrogenase: EOK75_00005, EOK75_09050.
- D-Galactaro-1,5-lactone <=> D-Galactaro-1,4-lactone (R10846, EC 5.4.1.4). Catalysed by D-galactarolactone isomerase: EOK75_18475.

## Modules complete in this genome
- UDP-GlcA/GalA biosynthesis, UDP-Glc => UDP-GlcA => UDP-GalA (M00999)
